Biotin metabolism - Micromonospora halotolerans
KEGG pathway mhaw00780
Organism: Micromonospora halotolerans (Prokaryotes > Bacteria > Actinomycetota > Micromonospora)
Derived from the reference map by orthology, which does not show that the pathway is active here.
Class: Metabolism > Metabolism of cofactors and vitamins

Biotin (vitamin H or vitamin B7) is the essential cofactor of biotin-dependent carboxylases, such as pyruvate carboxylase and acetyl-CoA carboxylase. Mammals cannot synthesize biotin, while in bacteria, fungi, and plants it is synthesized from pimelate thioester through different pathways. In E. coli and many organisms, pimelate thioester is derived from malonyl-ACP. The pathway starts with the methylation to malonyl-ACP methyl ester, followed by the fatty acid chain elongation cycle to form pimeloyl-ACP methyl ester, which is then demethylated to form pimeloyl-ACP. Pimeloyl-ACP is converted to biotin through the final four steps in the biotin bicyclic ring assembly, which are conserved among biotin-producing organisms. In B. subtilis, biotin is derived from pimeloyl-ACP formed by oxidative cleavage of long-chain acyl-ACPs. Some bacteria synthesize biotin from pimeloyl-CoA derived from pimelate. Biotin is covalently attached to biotin-dependent carboxylase by biotin protein ligase, also known as holocarboxylase synthase in mammals, to form an active holocarboxylase. After degradation of the biotinylated carboxylase into biocytin, it is further degraded by biotinidase to release free biotin, which is recycled in holocarboxylase synthesis. Biotin is catabolized by beta-oxidation of the valeric acid side chain or oxidation of sulfur in the heterocyclic ring.

Biotin biosynthesis, pimeloyl-ACP/CoA => biotin (module M00123, complete in this genome)
(1) Pimeloyl-[acyl-carrier protein] => 8-Amino-7-oxononanoate. Pimeloyl-[acyl-carrier protein] + L-Alanine <=> 8-Amino-7-oxononanoate + Acyl-carrier protein + CO2 (R10124, EC 2.3.1.47). Catalysed by 8-amino-7-oxononanoate synthase: RMN56_02920.
(2) New starting compound: Pimeloyl-CoA => 8-Amino-7-oxononanoate. Pimeloyl-CoA + L-Alanine <=> 8-Amino-7-oxononanoate + CoA + CO2 (R03210, EC 2.3.1.47). Catalysed by 8-amino-7-oxononanoate synthase: RMN56_02920.
(3) 8-Amino-7-oxononanoate => 7,8-Diaminononanoate. S-Adenosyl-L-methionine + 8-Amino-7-oxononanoate <=> S-Adenosyl-4-methylthio-2-oxobutanoate + 7,8-Diaminononanoate (R03231, EC 2.6.1.62). Catalysed by adenosylmethionine---8-amino-7-oxononanoate aminotransferase: RMN56_00340.
(4) 7,8-Diaminononanoate => Dethiobiotin. ATP + 7,8-Diaminononanoate + CO2 <=> ADP + Orthophosphate + Dethiobiotin (R03182, EC 6.3.3.3). Catalysed by dethiobiotin synthetase: bioD (RMN56_02915).
(5) Dethiobiotin => Biotin. Dethiobiotin + Sulfur donor + 2 S-Adenosyl-L-methionine + 2 e- + 2 H+ <=> Biotin + 2 L-Methionine + 2 5'-Deoxyadenosine (R01078, EC 2.8.1.6). Catalysed by biotin synthase: bioB (RMN56_02925).

Further reactions
Malonyl-[acp] methyl ester => 3-Ketoglutaryl-[acp] methyl ester. Malonyl-[acp] methyl ester + Malonyl-[acyl-carrier protein] <=> 3-Ketoglutaryl-[acp] methyl ester + CO2 + Acyl-carrier protein (R10115, EC 2.3.1.179). Catalysed by 3-oxoacyl-[acyl-carrier-protein] synthase II: fabF (RMN56_19330), RMN56_24430, RMN56_24445.
3-Ketoglutaryl-[acp] methyl ester => 3-Hydroxyglutaryl-[acp] methyl ester. 3-Ketoglutaryl-[acp] methyl ester + NADPH + H+ <=> 3-Hydroxyglutaryl-[acp] methyl ester + NADP+ (R10116, EC 1.1.1.100). Catalysed by 3-oxoacyl-[acyl-carrier protein] reductase: RMN56_29360, RMN56_01260, RMN56_08290, RMN56_10660, RMN56_12860, fabG (RMN56_16960), RMN56_18515, RMN56_19565, RMN56_21830, fabG (RMN56_25600).
Glutaryl-[acp] methyl ester => 3-Ketopimeloyl-[acp] methyl ester. Glutaryl-[acp] methyl ester + Malonyl-[acyl-carrier protein] <=> 3-Ketopimeloyl-[acp] methyl ester + CO2 + Acyl-carrier protein (R10119, EC 2.3.1.179). Catalysed by 3-oxoacyl-[acyl-carrier-protein] synthase II: fabF, RMN56_24430, RMN56_24445.
3-Ketopimeloyl-[acp] methyl ester => 3-Hydroxypimeloyl-[acp] methyl ester. 3-Ketopimeloyl-[acp] methyl ester + NADPH + H+ <=> 3-Hydroxypimeloyl-[acp] methyl ester + NADP+ (R10120, EC 1.1.1.100). Catalysed by 3-oxoacyl-[acyl-carrier protein] reductase: RMN56_29360, RMN56_01260, RMN56_08290, RMN56_10660, RMN56_12860, fabG, RMN56_18515, RMN56_19565, RMN56_21830.
8-Amino-7-(carboxyamino)nonanoate => Dethiobiotin. 8-Amino-7-(carboxyamino)nonanoate + ATP <=> Dethiobiotin + ADP + Orthophosphate (R12934, EC 6.3.3.3). Catalysed by dethiobiotin synthetase: bioD.
Biotin => Biotinyl-5'-AMP. ATP + Biotin <=> Diphosphate + Biotinyl-5'-AMP (R01074, EC 6.3.4.15). Catalysed by BirA family transcriptional regulator, biotin operon repressor / biotin---[acetyl-CoA-carboxylase] ligase: RMN56_07430.
Biotinyl-5'-AMP => Holo-[carboxylase]. Biotinyl-5'-AMP + Apo-[carboxylase] <=> AMP + Holo-[carboxylase] (R05145, EC 6.3.4.15). Catalysed by BirA family transcriptional regulator, biotin operon repressor / biotin---[acetyl-CoA-carboxylase] ligase: RMN56_07430.

Modules complete in this genome
Biotin biosynthesis, pimeloyl-ACP/CoA => biotin (M00123)
